Multi-process regulation > circadian clock system > evening element regulation > Evening Complex (EC) > component ELF3
Manihot esculenta, MapMan bin assignment (MapMan store resource 540)

Identifier: 27.1.6.3.2
Parent bin: Multi-process regulation > circadian clock system > evening element regulation > Evening Complex (EC)

Genes assigned to this bin (2):
- LOC110603399 (protein EARLY FLOWERING 3)
- LOC110613450 (ELF3-like protein 2)
